Pyrimidine salvage in Candidatus Thioglobus autotrophicus

Genome GCF_001293165.1 (Gammaproteobacteria); 2 of 11 orthologous groups present.

- NrdB, Ribonucleotide reductase beta subunit (COG0208; EC 1.17.4.1): SP60_RS08130 (WP_053952152.1, 378 aa)
- NrdA, Ribonucleotide reductase alpha subunit (COG0209; EC 1.17.4.1): SP60_RS08135 (WP_053952153.1, 758 aa)
Not found in this genome: Cdd (COG0295), SsnA (COG0402), Upp (COG0035), PyrR (COG2065), Udk (COG0572), DeoA (COG0213), Tdk (COG1435), Udp (COG2820), URH1 (COG1957)
